Fatty acid beta-oxidation in Gibbsiella quercinecans

Class: Lipid metabolism. Proteins placed by automatic annotation (unreviewed entries).

Member: enoyl-CoA hydratase (EC 4.2.1.17); 3-hydroxyacyl-CoA dehydrogenase (EC 1.1.1.35); 3-hydroxybutyryl-CoA epimerase (EC 5.1.2.3). Genes: fadJ (AWC35_19465, A0A250B8V8)
  a (3S)-3-hydroxyacyl-CoA = a (2E)-enoyl-CoA + H2O [RHEA:16105]
  a (3S)-3-hydroxyacyl-CoA + NAD(+) = a 3-oxoacyl-CoA + NADH + H(+) [RHEA:22432]
  a 4-saturated-(3S)-3-hydroxyacyl-CoA = a (3E)-enoyl-CoA + H2O [RHEA:20724]
  (3S)-3-hydroxybutanoyl-CoA = (3R)-3-hydroxybutanoyl-CoA [RHEA:21760]
Member: long-chain-acyl-CoA dehydrogenase (EC 1.3.8.8); medium-chain acyl-CoA dehydrogenase (EC 1.3.8.7). Genes: fadE (AWC35_15615, A0A250B340)
  a long-chain 2,3-saturated fatty acyl-CoA + oxidized [electron-transfer flavoprotein] + H(+) = a long-chain (2E)-enoyl-CoA + reduced [electron-transfer flavoprotein] [RHEA:17721]
  a medium-chain 2,3-saturated fatty acyl-CoA + oxidized [electron-transfer flavoprotein] + H(+) = a medium-chain (2E)-enoyl-CoA + reduced [electron-transfer flavoprotein] [RHEA:14477]
Member: acetyl-CoA C-acyltransferase (EC 2.3.1.16). Genes: fadA (AWC35_10230, A0A250B0T8), fadI (AWC35_19460, A0A250B5C5)
  an acyl-CoA + acetyl-CoA = a 3-oxoacyl-CoA + CoA [RHEA:21564]
Member: 3-hydroxyacyl-CoA dehydrogenase (EC 1.1.1.35). Genes: fadB (AWC35_10225, A0A250B0R4)
  a (3S)-3-hydroxyacyl-CoA + NAD(+) = a 3-oxoacyl-CoA + NADH + H(+) [RHEA:22432]
